Organism: Zoysia japonica ssp. nagirizaki
Source: MapMan bin assignment (PLAZA 5.0)

Genes assigned to this bin (2):
- Zjn_sc00016.1.g05900.1.sm.mkhc
- Zjn_sc00029.1.g04480.1.am.mkhc

MapMan bin: Cell cycle organisation > cytokinesis > phragmoplast disassembly > NACK-PQR signalling pathway > MAPK-kinase (NQK/ANQ)
Identifier: 13.4.4.1.3
Parent bin: Cell cycle organisation > cytokinesis > phragmoplast disassembly > NACK-PQR signalling pathway
